Heme O biosynthesis in Rubripirellula amarantea

Class: Porphyrin-containing compound metabolism. Proteins placed by automatic annotation (unreviewed entries).

Sub-pathway: heme O from protoheme
Step 1 of 1: heme o synthase (EC 2.5.1.141). Genes: cyoE (Pla22_08000, A0A5C5WTK2)
  heme b + (2E,6E)-farnesyl diphosphate + H2O = Fe(II)-heme o + diphosphate [RHEA:28070]
